Selenocysteinyl-tRNA(Sec) biosynthesis in Devosia insulae DS-56

Class: Aminoacyl-tRNA biosynthesis. Proteins placed by automatic annotation (unreviewed entries).

Sub-pathway: L-seryl-tRNA(Sec) from L-serine and tRNA(Sec)
Step 1 of 1: serine--tRNA ligase (EC 6.1.1.11). Genes: serS (VW23_002970, A0A1E5XJM4)
  tRNA(Ser) + L-serine + ATP = L-seryl-tRNA(Ser) + AMP + diphosphate + H(+) [RHEA:12292]
  tRNA(Sec) + L-serine + ATP = L-seryl-tRNA(Sec) + AMP + diphosphate + H(+) [RHEA:42580]
